Organism: Paracoccus contaminans. Proteins placed by automatic annotation (unreviewed entries).

Sub-pathway: glycolate from 2-phosphoglycolate
Step 1 of 1: phosphoglycolate phosphatase (EC 3.1.3.18). Genes: B0A89_03325 (A0A1W6CVF1)
  2-phosphoglycolate + H2O = glycolate + phosphate [RHEA:14369]

Pathway: glycolate biosynthesis (organic acid metabolism) in Paracoccus contaminans.
